Path2Models BMID000000141242: Valine, leucine and isoleucine degradation
Organism: Helicobacter acinonychis (strain Sheeba)
9 reactions and 12 genes.
The model assigns no subsystems; reactions are grouped by the KEGG pathway of their KEGG reaction, so a group may be only a fragment of its pathway. Arrows are two-way because the pipeline did not curate directions.

- acetoacetate + succinyl-CoA(5-) <=> acetoacetyl-CoA(4-) + succinate(2-) in the intracellular. succinyl-CoA:acetoacetate CoA-transferase (EC 2.8.3.5), encoded by HAC_RS04095 [Hac_0956] or HAC_RS04100 [Hac_0957].
- CoA + acetoacetyl-CoA(4-) <=> 2 acetyl-CoA(4-) in the intracellular. Acetyl-CoA:acetyl-CoA C-acetyltransferase (EC 2.3.1.16, 2.3.1.9), encoded by HAC_RS04105 [Hac_0958].
- H2O + L-isoleucine zwitterion + dioxygen <=> NH4(+) + hydrogen peroxide + (S)-3-methyl-2-oxovalerate in the intracellular. L-Isoleucine:oxygen oxidoreductase (deaminating) (EC 1.4.3.2), encoded by ilvE [Hac_1717].
- 2-oxoglutarate + L-isoleucine zwitterion <=> (S)-3-methyl-2-oxovalerate + L-glutamate in the intracellular. L-Isoleucine:2-oxoglutarate aminotransferase (EC 2.6.1.42, 2.6.1.67), encoded by ilvE [Hac_1717].
- 3-methyl-2-oxobutanoate + L-glutamate <=> L-valine zwitterion + 2-oxoglutarate in the intracellular. L-Valine:2-oxoglutarate aminotransferase (EC 2.6.1.42, 2.6.1.6), encoded by ilvE [Hac_1717].
- 4-methyl-2-oxopentanoate + L-glutamate <=> L-leucine zwitterion + 2-oxoglutarate in the intracellular. L-Leucine:2-oxoglutarate aminotransferase (EC 2.6.1.42, 2.6.1.6, 2.6.1.67), encoded by ilvE [Hac_1717].
- H(+) + NADH(2-) + NH4(+) + 4-methyl-2-oxopentanoate <=> L-leucine zwitterion + H2O + NAD(+) in the intracellular. L-leucine:NAD+ oxidoreductase (deaminating) (EC 1.4.1.9), encoded by ilvE [Hac_1717].
- H(+) + NADH(2-) + NH4(+) + 3-methyl-2-oxobutanoate <=> L-valine zwitterion + H2O + NAD(+) in the intracellular. L-Valine:NAD+ oxidoreductase(deaminating) (EC 1.4.1.23, 1.4.1.9), encoded by ilvE [Hac_1717].
- H(+) + NADH(2-) + Enzyme N6-(lipoyl)lysine <=> dihydrolipoylprotein + NAD(+) in the intracellular. enzyme N6-(dihydrolipoyl)lysine:NAD+ oxidoreductase (EC 1.8.1.4), encoded by HAC_RS06035 [Hac_1420] or HAC_RS06040 [Hac_1421] or HAC_RS06045 [Hac_1422] or HAC_RS06050 [Hac_1423] or HAC_RS01960 [Hac_0430] or HAC_RS01965 [Hac_0431] or HAC_RS01970 [Hac_0432] or HAC_RS01975 [Hac_0433].